Organism: Halapricum desulfuricans. Proteins placed by automatic annotation (unreviewed entries).

Sub-pathway: AMP from IMP
Step 1 of 2: adenylosuccinate synthase (EC 6.3.4.4). Genes: purA (HSR122_0940, A0A897N713), purA (HSEST_1920, A0A897NXV2)
  IMP + L-aspartate + GTP = N(6)-(1,2-dicarboxyethyl)-AMP + GDP + phosphate + 2 H(+) [RHEA:15753]

Pathway: AMP biosynthesis via de novo pathway (purine metabolism) in Halapricum desulfuricans.
